Guanine degradation in Burkholderia ambifaria AMMD

Class: Purine metabolism. Proteins placed by automatic annotation (unreviewed entries).

Sub-pathway: xanthine from guanine
Step 1 of 1: guanine deaminase (EC 3.5.4.3). Genes: Bamb_0881 (Q0BHD3)
  guanine + H2O + H(+) = xanthine + NH4(+) [RHEA:14665]
